Organism: Saccharothrix espanaensis DSM 44229. Proteins placed by automatic annotation (unreviewed entries).

Sub-pathway: L-serine from 3-phospho-D-glycerate
Step 1 of 3: phosphoglycerate dehydrogenase (EC 1.1.1.95); 2-oxoglutarate reductase (EC 1.1.1.399). Genes: serA (BN6_72020, K0KA77)
  (2R)-3-phosphoglycerate + NAD(+) = 3-phosphooxypyruvate + NADH + H(+) [RHEA:12641]
  (R)-2-hydroxyglutarate + NAD(+) = 2-oxoglutarate + NADH + H(+) [RHEA:49612]
Step 2 of 3: phosphoserine transaminase (EC 2.6.1.52). Genes: serC (BN6_05490, K0JNW2)
  O-phospho-L-serine + 2-oxoglutarate = 3-phosphooxypyruvate + L-glutamate [RHEA:14329]
  4-(phosphooxy)-L-threonine + 2-oxoglutarate = (R)-3-hydroxy-2-oxo-4-phosphooxybutanoate + L-glutamate [RHEA:16573]
Step 3 of 3: phosphoserine phosphatase (EC 3.1.3.3). Genes: serB (BN6_11480, K0JUJ0)
  O-phospho-D-serine + H2O = D-serine + phosphate [RHEA:24873]
  O-phospho-L-serine + H2O = L-serine + phosphate [RHEA:21208]

Pathway: L-serine biosynthesis (amino-acid biosynthesis) in Saccharothrix espanaensis DSM 44229.
